Organism: Lactobacillus helveticus DPC 4571. Proteins placed by automatic annotation (unreviewed entries).

Sub-pathway: D-ribulose 5-phosphate from D-glucose 6-phosphate (oxidative stage)
Step 1 of 3: glucose-6-phosphate dehydrogenase (NADP(+)) (EC 1.1.1.49); glucose-6-phosphate dehydrogenase [NAD(P)(+)] (EC 1.1.1.363). Genes: zwf (lhv_0432, A8YTI4)
  D-glucose 6-phosphate + NADP(+) = 6-phospho-D-glucono-1,5-lactone + NADPH + H(+) [RHEA:15841]
Step 3 of 3: phosphogluconate dehydrogenase (NADP(+)-dependent, decarboxylating) (EC 1.1.1.44). Genes: lhv_2102 (A8YTQ5)
  6-phospho-D-gluconate + NADP(+) = D-ribulose 5-phosphate + CO2 + NADPH [RHEA:10116]

Pathway: pentose phosphate pathway (carbohydrate degradation) in Lactobacillus helveticus DPC 4571.
